Pantothenate and CoA biosynthesis - Ehrlichia muris
KEGG pathway emr00770
Organism: Ehrlichia muris (Prokaryotes > Bacteria > Alphaproteobacteria > Ehrlichia)
Projected from a reference pathway through KEGG orthologs, so not all of it need apply to this organism.
Class: Metabolism > Metabolism of cofactors and vitamins

## Coenzyme A biosynthesis, pantothenate => CoA (module M00120, partly present)
Step 1: Pantothenate => D-4'-Phosphopantothenate. ATP + Pantothenate <=> ADP + D-4'-Phosphopantothenate (R03018, EC 2.7.1.33). Catalysed by type III pantothenate kinase: EMUR_00870.
Step 2: D-4'-Phosphopantothenate => (R)-4'-Phosphopantothenoyl-L-cysteine. CTP + D-4'-Phosphopantothenate + L-Cysteine <=> CMP + Diphosphate + (R)-4'-Phosphopantothenoyl-L-cysteine (R04231, EC 6.3.2.5). Catalysed by phosphopantothenate---cysteine ligase (CTP): EMUR_03350.
Step 3: (R)-4'-Phosphopantothenoyl-L-cysteine => Pantetheine 4'-phosphate. Reaction R03269. No gene is listed for this step.
Step 4: Pantetheine 4'-phosphate <=> Dephospho-CoA. ATP + Pantetheine 4'-phosphate <=> Diphosphate + Dephospho-CoA (R03035, EC 2.7.7.3). Catalysed by pantetheine-phosphate adenylyltransferase: EMUR_01700.
Step 5: Dephospho-CoA => CoA. ATP + Dephospho-CoA <=> ADP + CoA (R00130, EC 2.7.1.24). Catalysed by dephospho-CoA kinase: EMUR_01430.

## Further reactions
  CoA + Apo-[acyl-carrier protein] => Acyl-carrier protein + Adenosine 3',5'-bisphosphate. CoA + Apo-[acyl-carrier protein] <=> Adenosine 3',5'-bisphosphate + Acyl-carrier protein (R01625, EC 2.7.8.7). Catalysed by holo-[acyl-carrier protein] synthase: acpS (EMUR_01680).
  Pantetheine => Pantetheine 4'-phosphate. ATP + Pantetheine <=> ADP + Pantetheine 4'-phosphate (R02971, EC 2.7.1.33). Catalysed by type III pantothenate kinase: EMUR_00870.
  N-((R)-Pantothenoyl)-L-cysteine => (R)-4'-Phosphopantothenoyl-L-cysteine. ATP + N-((R)-Pantothenoyl)-L-cysteine <=> ADP + (R)-4'-Phosphopantothenoyl-L-cysteine (R04391, EC 2.7.1.33). Catalysed by type III pantothenate kinase: EMUR_00870.
